A KEGG organism pathway
Organism: Setaria italica (foxtail millet) (Eukaryotes > Plants > Monocots > Grass family)
Derived from the reference map by orthology, which does not show that the pathway is active here.

## Reaction sequence 1
1) D-Mannose => D-Mannose 6-phosphate. ATP + D-Mannose <=> ADP + D-Mannose 6-phosphate (R01326, EC 2.7.1.1). Catalysed by hexokinase: 101775414, 101765641, 101756109, 101754626, 101778098, 101784144.
2) D-Mannose 6-phosphate <=> D-Mannose 1-phosphate (R01818, EC 5.4.2.8). Catalysed by phosphomannomutase: 101786142.
3) D-Mannose 1-phosphate => GDP-mannose. GTP + D-Mannose 1-phosphate <=> Diphosphate + GDP-mannose (R00885, EC 2.7.7.13). Catalysed by mannose-1-phosphate guanylyltransferase: 101762706, 101772314, 101759266, 101765546.

## Reaction sequence 2
1) GDP-mannose => GDP-4-dehydro-6-deoxy-D-mannose. GDP-mannose <=> GDP-4-dehydro-6-deoxy-D-mannose + H2O (R00888, EC 4.2.1.47). Catalysed by GDPmannose 4,6-dehydratase: 101777281.
2) GDP-4-dehydro-6-deoxy-D-mannose => GDP-L-fucose. GDP-L-fucose + NADP+ <=> GDP-4-dehydro-6-deoxy-D-mannose + NADPH + H+ (R05692, EC 1.1.1.271). Catalysed by GDP-L-fucose synthase: 101770689, 101771087.

## Further reactions
- D-Fructose 6-phosphate <=> D-Mannose 6-phosphate. D-Mannose 6-phosphate <=> D-Fructose 6-phosphate (R00772, EC 5.3.1.8). Catalysed by mannose-6-phosphate isomerase: 101763679, 101752538.
- D-Fructose => D-Fructose 6-phosphate. ATP + D-Fructose <=> ADP + D-Fructose 6-phosphate (R00760, EC 2.7.1.1, 2.7.1.4). Catalysed by hexokinase: 101775414, 101765641, 101756109, 101754626, 101778098, 101784144; fructokinase: 101761142, 101758553, 101768528.
- D-Fructose 6-phosphate => D-Fructose 1,6-bisphosphate. ATP + D-Fructose 6-phosphate <=> ADP + D-Fructose 1,6-bisphosphate (R00756, EC 2.7.1.11). Catalysed by 6-phosphofructokinase 1: 101781108, 101780059, 101756917, 101762411, 101780397, 101756322, 101768461, 101778700, 101769871.
- D-Fructose 1,6-bisphosphate => D-Fructose 6-phosphate. D-Fructose 1,6-bisphosphate + H2O <=> D-Fructose 6-phosphate + Orthophosphate (R00762, EC 3.1.3.11). Catalysed by fructose-1,6-bisphosphatase I: 101756186, 101755852, 101775263, 101770545.
- D-Fructose 6-phosphate <=> D-Fructose 1,6-bisphosphate. Diphosphate + D-Fructose 6-phosphate <=> Orthophosphate + D-Fructose 1,6-bisphosphate (R00764, EC 2.7.1.90). Catalysed by diphosphate-dependent phosphofructokinase: 101779385, 101754655, 101764323, 101761943, 101753659, 101760195.
- D-Fructose 1,6-bisphosphate <=> D-Glyceraldehyde 3-phosphate. D-Fructose 1,6-bisphosphate <=> Glycerone phosphate + D-Glyceraldehyde 3-phosphate (R01068, EC 4.1.2.13). Catalysed by fructose-bisphosphate aldolase, class I: 101754112, 101786189, 101756517, 101771498, 101754815, 101768485.
- D-Glyceraldehyde 3-phosphate <=> Glycerone phosphate (R01015, EC 5.3.1.1). Catalysed by triosephosphate isomerase (TIM): 101773317, 101760718, 101778953.
- beta-D-Fructose 2,6-bisphosphate => D-Fructose 6-phosphate. beta-D-Fructose 2,6-bisphosphate + H2O <=> D-Fructose 6-phosphate + Orthophosphate (R00763, EC 3.1.3.46). Catalysed by 6-phosphofructo-2-kinase / fructose-2,6-biphosphatase 3: 101772907.
- D-Fructose 1-phosphate <=> Glycerone phosphate + D-Glyceraldehyde (R02568, EC 4.1.2.13). Catalysed by fructose-bisphosphate aldolase, class I: 101754112, 101786189, 101756517, 101771498, 101754815, 101768485.
- beta-D-Fructose 2,6-bisphosphate => beta-D-Fructose 6-phosphate. beta-D-Fructose 2,6-bisphosphate + H2O <=> beta-D-Fructose 6-phosphate + Orthophosphate (R02731, EC 3.1.3.46). Catalysed by 6-phosphofructo-2-kinase / fructose-2,6-biphosphatase 3: 101772907.
- 1,4-beta-D-Mannan => D-Mannose. 1,4-beta-D-Mannan + (n-1) H2O <=> n D-Mannose (R01332, EC 3.2.1.78). Catalysed by mannan endo-1,4-beta-mannosidase: 101771899, 101763634, 101756057, 101764760, 101775734, 101775399, 101775343.
- ADP-mannose => D-Mannose 1-phosphate. ADP-mannose + H2O <=> AMP + D-Mannose 1-phosphate (R02677, EC 3.6.1.21). Catalysed by ADP-sugar diphosphatase: 101777735, 101784855.
- D-Sorbitol <=> D-Fructose. D-Sorbitol + NAD+ <=> D-Fructose + NADH + H+ (R00875, EC 1.1.1.14). Catalysed by L-iditol 2-dehydrogenase: 101760873.
- alpha-D-Glucose <=> D-Fructose (R00878, EC 5.3.1.5). Catalysed by xylose isomerase: 101755351, 101775749.

Name of this pathway: Fructose and mannose metabolism - Setaria italica (foxtail millet)
KEGG pathway sita00051
Class: Metabolism > Carbohydrate metabolism

## Modules complete in this genome
- Ascorbate biosynthesis, plants, fructose-6P => ascorbate (M00114)
- GDP-L-Fuc biosynthesis, GDP-Man => GDP-L-Fuc (M01016)
- GDP-Man biosynthesis, Man => GDP-Man (M01015)
- GDP-Man biosynthesis, Fru-6P => GDP-Man (M01000)
